Streptomycin biosynthesis in unclassified Bacteroides (metagenomic species pangenome msp_0235)
Subsystem of Gut microbiome atlas model msp_0235, a genome-scale metabolic model of unclassified Bacteroides (metagenomic species pangenome msp_0235). It holds 8 reactions.
The model file names no subsystems; reactions are grouped by the subsystem or pathway that their identifiers have in BiGG, VMH, KEGG or MetaCyc, so a group may be only a fragment of its pathway.

- ATP + D-Glucose => ADP + D-glucose-6-phosphate in the cytosol. ATP:D-glucose 6-phosphotransferase (EC 2.7.1.1, 2.7.1.2), no gene assigned.
- D-glucose-6-phosphate <=> Inositol 3-phosphate in the cytosol. 1D-myo-inositol-3-phosphate lyase (isomerizing) (EC 5.5.1.4), no gene assigned.
- H2O + Inositol 3-phosphate => Phosphate + H+ + L-Inositol in the cytosol. 1D-myo-Inositol 3-phosphate phosphahydrolase (EC 3.1.3.25), no gene assigned.
- NADH + H+ + 2-Inosose => NAD + L-Inositol in the cytosol. myo-Inositol:NAD+ 2-oxidoreductase (EC 1.1.1.18), no gene assigned.
- Glucose-1-phosphate + TTP <=> PPi + dTDPglucose in the cytosol. dTTP:alpha-D-glucose-1-phosphate thymidylyltransferase (EC 2.7.7.24, 2.7.7.33), no gene assigned.
- dTDPglucose => H2O + dTDP-4-oxo-6-deoxy-D-glucose in the cytosol. dTDPglucose 4,6-hydro-lyase (EC 4.2.1.46), no gene assigned.
- dTDP-4-oxo-6-deoxy-D-glucose <=> dTDP-4-oxo-L-rhamnose in the cytosol. dTDP-4-dehydro-6-deoxy-D-glucose 3,5-epimerase (EC 5.1.3.13), no gene assigned.
- NADPH + H+ + dTDP-4-oxo-L-rhamnose => NADP + dTDP-rhamnose in the cytosol. dTDP-6-deoxy-L-mannose:NADP+ 4-oxidoreductase (EC 1.1.1.133), no gene assigned.